Organism: Sorghum bicolor
Source: PlantRegMap (part 2 of 2)
Method: promoter motif matches that lie in conserved elements or pass the FunTFBS conservation filter

Targets with a motif in a conserved element, continued:
Sobic.001G009900, Sobic.002G357400, Sobic.001G512800, Sobic.001G300201, Sobic.002G019300, Sobic.001G057300, Sobic.009G187500, Sobic.003G030600, Sobic.008G117300, Sobic.010G263900, Sobic.002G177400, Sobic.007G222700, Sobic.004G163300, Sobic.004G182900, Sobic.004G091200, Sobic.002G156750, Sobic.005G232100, Sobic.006G240900, Sobic.010G223600, Sobic.003G428900, Sobic.009G122600, Sobic.001G520700, Sobic.003G093500, Sobic.003G073300, Sobic.006G047500,
Sobic.006G168800, Sobic.010G213600, Sobic.003G440700, Sobic.005G155300, Sobic.010G061800, Sobic.002G127400, Sobic.010G244800, Sobic.007G195000, Sobic.004G228000, Sobic.006G013100, Sobic.001G167500, Sobic.004G216700, Sobic.008G016100, Sobic.009G127500, Sobic.006G180850, Sobic.009G190400, Sobic.001G432900, Sobic.006G162800, Sobic.004G216900, Sobic.004G003700, Sobic.001G361200, Sobic.006G049200, Sobic.002G192900, Sobic.004G163350, Sobic.001G047800,
Sobic.003G293600, Sobic.001G029400, Sobic.003G250500, Sobic.010G275500, Sobic.002G008500, Sobic.006G195500, Sobic.003G357100, Sobic.001G335900, Sobic.003G100100, Sobic.009G182200, Sobic.007G204800, Sobic.003G034700, Sobic.003G306300, Sobic.003G013700, Sobic.003G431400, Sobic.002G378300, Sobic.003G260800, Sobic.010G088300, Sobic.004G047100, Sobic.006G122100, Sobic.001G138600, Sobic.007G161000, Sobic.004G288600, Sobic.006G248900, Sobic.003G259700,
Sobic.001G279200, Sobic.007G192400, Sobic.001G371100, Sobic.010G231800, Sobic.009G011600, Sobic.009G116766, Sobic.004G324400, Sobic.006G075500, Sobic.002G319300, Sobic.007G050400, Sobic.008G084100, Sobic.001G471000, Sobic.001G347100, Sobic.003G041100, Sobic.001G460300, Sobic.006G264700, Sobic.003G038600, Sobic.006G232600, Sobic.005G204900, Sobic.007G026000, Sobic.006G187000, Sobic.006G212600, Sobic.003G160600, Sobic.008G050700, Sobic.001G250300,
Sobic.004G359100, Sobic.004G104600, Sobic.003G163301, Sobic.006G150400, Sobic.007G074000, Sobic.006G062433, Sobic.009G187300, Sobic.002G187300, Sobic.003G295700, Sobic.009G151700, Sobic.001G228900, Sobic.007G014900, Sobic.006G235600, Sobic.004G079600, Sobic.001G187200, Sobic.001G109100, Sobic.003G061200, Sobic.001G031300, Sobic.K001650, Sobic.007G150900, Sobic.003G115266, Sobic.003G008700, Sobic.006G075400, Sobic.001G104400, Sobic.001G113800,
Sobic.006G184700, Sobic.009G161200, Sobic.006G067400, Sobic.003G257200, Sobic.009G234000, Sobic.003G002700, Sobic.006G083500, Sobic.010G055500, Sobic.006G208500, Sobic.008G129700, Sobic.001G142200, Sobic.007G010800, Sobic.004G220000, Sobic.005G031100, Sobic.001G122832, Sobic.003G288800, Sobic.010G278400, Sobic.003G163200, Sobic.003G373150, Sobic.001G345400, Sobic.007G065600, Sobic.003G244700, Sobic.009G213500, Sobic.010G255700, Sobic.001G474001,
Sobic.008G159400, Sobic.001G345200, Sobic.001G150800, Sobic.001G198900, Sobic.005G183300, Sobic.004G081100, Sobic.004G300900, Sobic.001G143600, Sobic.008G103800, Sobic.004G331100, Sobic.001G308200, Sobic.004G011300, Sobic.001G371650, Sobic.001G213000, Sobic.003G352750, Sobic.001G421900, Sobic.006G274100, Sobic.001G415300, Sobic.003G027700, Sobic.001G052400, Sobic.004G267800, Sobic.003G188200, Sobic.003G338900, Sobic.007G152300, Sobic.006G252100,
Sobic.003G062400, Sobic.002G019600, Sobic.009G247700, Sobic.006G111600, Sobic.006G138200, Sobic.010G103800, Sobic.008G075100, Sobic.008G141900, Sobic.003G400700, Sobic.001G011700, Sobic.001G429000, Sobic.007G124600, Sobic.006G083700, Sobic.009G031000, Sobic.006G267800, Sobic.006G270000, Sobic.007G026900, Sobic.003G396200, Sobic.003G168100, Sobic.010G045600, Sobic.001G132200, Sobic.001G181900, Sobic.004G070500, Sobic.004G220300, Sobic.006G131200,
Sobic.006G160900, Sobic.007G163700, Sobic.005G158300, Sobic.007G207200, Sobic.008G089500, Sobic.008G053500, Sobic.009G159200, Sobic.001G196800, Sobic.006G204300, Sobic.005G158400, Sobic.001G173800, Sobic.002G399100, Sobic.009G134000, Sobic.002G079801, Sobic.010G250100, Sobic.007G158300, Sobic.004G111000, Sobic.008G036350, Sobic.003G433750, Sobic.010G240500, Sobic.003G334600, Sobic.001G258300, Sobic.004G040100, Sobic.006G081900, Sobic.005G017400,
Sobic.006G243100, Sobic.003G213000, Sobic.002G302300, Sobic.006G205900, Sobic.006G041432, Sobic.001G335500, Sobic.010G037400, Sobic.007G019400, Sobic.004G232800, Sobic.006G085900, Sobic.003G426900, Sobic.001G081300, Sobic.003G134500, Sobic.003G179600, Sobic.001G534132, Sobic.006G221700, Sobic.003G382600, Sobic.002G342100, Sobic.001G265600, Sobic.006G238900, Sobic.003G409600, Sobic.008G171800, Sobic.001G096450, Sobic.010G245701, Sobic.007G126400,
Sobic.001G463400, Sobic.006G124300, Sobic.001G257300, Sobic.004G309900, Sobic.003G344501, Sobic.004G087500, Sobic.006G169700, Sobic.003G078800, Sobic.003G150900, Sobic.001G222400, Sobic.010G085500, Sobic.007G133733, Sobic.001G261440, Sobic.008G019532, Sobic.006G106800, Sobic.004G170300, Sobic.001G178300, Sobic.004G224000, Sobic.008G036300, Sobic.003G235601, Sobic.005G203300, Sobic.009G190100, Sobic.001G203500, Sobic.006G143900, Sobic.004G030600,
Sobic.002G126300, Sobic.003G306400, Sobic.001G054300, Sobic.009G038701, Sobic.007G192700, Sobic.007G184200, Sobic.007G054500, Sobic.001G519200, Sobic.001G293000, Sobic.008G134900, Sobic.003G216700, Sobic.001G294100, Sobic.006G172900, Sobic.003G053750, Sobic.002G130500, Sobic.002G380200, Sobic.003G369100, Sobic.006G035900, Sobic.002G338100, Sobic.009G133500, Sobic.002G210401, Sobic.007G196900, Sobic.001G479800, Sobic.007G167000, Sobic.003G294300,
Sobic.003G046600, Sobic.006G202700, Sobic.004G044100, Sobic.003G291800, Sobic.007G191800, Sobic.009G200900, Sobic.003G283600, Sobic.009G024300, Sobic.002G074500, Sobic.002G315200, Sobic.006G099300, Sobic.010G157900, Sobic.003G445100, Sobic.001G151800, Sobic.002G420500, Sobic.001G096400, Sobic.006G028100, Sobic.009G140400, Sobic.006G169300, Sobic.003G301300, Sobic.009G016500, Sobic.009G052700, Sobic.002G029100, Sobic.001G008100, Sobic.004G207200,
Sobic.002G145200, Sobic.009G001200, Sobic.006G212000, Sobic.001G069800, Sobic.002G353800, Sobic.002G236700, Sobic.007G169000, Sobic.003G289500, Sobic.002G014300, Sobic.009G048201, Sobic.006G170100, Sobic.006G121700, Sobic.006G188700, Sobic.002G419100, Sobic.001G057800, Sobic.006G014400, Sobic.009G246700, Sobic.002G430200, Sobic.009G142600, Sobic.004G005900, Sobic.010G260400, Sobic.005G045300, Sobic.004G002500, Sobic.007G034400, Sobic.002G358800,
Sobic.003G192900, Sobic.006G206900, Sobic.003G442400, Sobic.001G152500, Sobic.002G079700, Sobic.001G509000, Sobic.001G078100, Sobic.003G129900, Sobic.006G112500, Sobic.009G170301, Sobic.006G116801, Sobic.008G178533, Sobic.001G139900, Sobic.001G306900, Sobic.001G290400, Sobic.004G177100, Sobic.007G019000, Sobic.010G202600, Sobic.001G212300, Sobic.001G199300, Sobic.002G035100, Sobic.006G251000, Sobic.004G164700, Sobic.009G024500, Sobic.010G202800,
Sobic.009G155050, Sobic.002G007500, Sobic.007G153400, Sobic.004G018200, Sobic.001G267400, Sobic.002G279600, Sobic.008G020500, Sobic.010G166400, Sobic.003G419100, Sobic.003G085100, Sobic.010G053600, Sobic.001G518100, Sobic.009G105800, Sobic.001G468100, Sobic.003G108600, Sobic.009G237400, Sobic.003G283200, Sobic.007G114600, Sobic.002G148550, Sobic.003G125332, Sobic.009G180200, Sobic.002G430300, Sobic.003G292300, Sobic.001G393700, Sobic.004G346200,
Sobic.006G176200, Sobic.010G136250, Sobic.001G309300, Sobic.001G346900, Sobic.006G210700, Sobic.004G340400, Sobic.003G067300, Sobic.007G188300, Sobic.010G093200, Sobic.009G104100, Sobic.001G033100, Sobic.003G058500, Sobic.006G254100, Sobic.006G122200, Sobic.010G195701, Sobic.004G275400, Sobic.001G471600, Sobic.009G141201, Sobic.002G324900, Sobic.010G261900, Sobic.006G065400, Sobic.001G203900, Sobic.003G043200, Sobic.001G539500, Sobic.010G207400,
Sobic.004G358000, Sobic.006G192600, Sobic.007G085000, Sobic.005G110502, Sobic.009G061700, Sobic.010G109300, Sobic.002G252800, Sobic.003G271900, Sobic.001G403700, Sobic.005G110800, Sobic.001G490700, Sobic.003G128200, Sobic.009G054400, Sobic.001G404900, Sobic.004G053100, Sobic.004G010900, Sobic.009G153300, Sobic.001G374500, Sobic.001G204100, Sobic.001G107300, Sobic.004G107600, Sobic.008G113200, Sobic.004G150400, Sobic.009G242700, Sobic.009G119000,
Sobic.002G099866, Sobic.009G155700, Sobic.002G082950, Sobic.004G077100, Sobic.004G259700, Sobic.002G226000, Sobic.002G366300, Sobic.001G124600, Sobic.001G226401, Sobic.009G141000, Sobic.006G071096, Sobic.006G129900, Sobic.010G231700, Sobic.006G133500, Sobic.009G220000, Sobic.001G039700, Sobic.003G336600, Sobic.009G024400, Sobic.006G041866, Sobic.009G127000, Sobic.009G194200, Sobic.007G075200, Sobic.010G200900, Sobic.008G032300, Sobic.004G047200,
Sobic.006G116700, Sobic.004G270350, Sobic.006G034500, Sobic.001G352300, Sobic.005G048600, Sobic.001G497700, Sobic.003G398800, Sobic.003G009600, Sobic.001G169800, Sobic.010G181500, Sobic.010G178050, Sobic.010G219000, Sobic.004G243600, Sobic.003G077300, Sobic.007G197000, Sobic.001G311800, Sobic.005G064100, Sobic.006G197100, Sobic.010G264300, Sobic.006G115400, Sobic.004G088300, Sobic.001G081400, Sobic.004G031100, Sobic.001G069900, Sobic.003G442300,
Sobic.004G226600, Sobic.010G053300, Sobic.005G080200, Sobic.002G308300, Sobic.009G020700, Sobic.002G272600, Sobic.008G116100, Sobic.003G203800, Sobic.010G180100, Sobic.006G221600, Sobic.006G097400, Sobic.009G208800, Sobic.010G099600, Sobic.002G371600, Sobic.010G188000, Sobic.001G085700, Sobic.010G011200, Sobic.003G011900, Sobic.001G029200, Sobic.010G067000, Sobic.006G091200, Sobic.010G045200, Sobic.007G200500, Sobic.001G205600, Sobic.005G000500,
Sobic.006G024600, Sobic.004G066800, Sobic.006G114300, Sobic.003G257000, Sobic.004G324950, Sobic.009G179100, Sobic.008G045100, Sobic.006G211200, Sobic.004G041900, Sobic.002G007900, Sobic.001G235900, Sobic.001G060300, Sobic.001G536400, Sobic.008G061201, Sobic.003G434200, Sobic.006G120200, Sobic.004G211600, Sobic.007G207500, Sobic.002G351900, Sobic.007G210200, Sobic.001G354800, Sobic.006G228400, Sobic.008G129800, Sobic.001G385400, Sobic.010G163200,
Sobic.003G322900, Sobic.003G376500, Sobic.010G017300, Sobic.009G092900, Sobic.003G423600, Sobic.009G187400, Sobic.010G216100, Sobic.003G103701, Sobic.007G089800, Sobic.001G427400, Sobic.003G117100, Sobic.003G297500, Sobic.003G262100, Sobic.004G263800, Sobic.010G170900, Sobic.003G204750, Sobic.006G205100, Sobic.002G117700, Sobic.003G262200, Sobic.004G308300, Sobic.007G203700, Sobic.010G278800, Sobic.010G067400, Sobic.009G140800, Sobic.001G417200,
Sobic.009G145101, Sobic.002G133300, Sobic.006G257200, Sobic.004G098000, Sobic.001G091900, Sobic.006G208400, Sobic.004G051600, Sobic.010G120900, Sobic.009G094800, Sobic.002G120100, Sobic.005G042100, Sobic.010G092900, Sobic.007G155900, Sobic.001G470000, Sobic.002G044000, Sobic.005G165900, Sobic.001G420200, Sobic.001G303750, Sobic.001G383900, Sobic.006G226300, Sobic.003G164500, Sobic.001G469900, Sobic.007G102700, Sobic.004G037100, Sobic.008G089700,
Sobic.009G244700, Sobic.008G018100, Sobic.006G243400, Sobic.001G079700, Sobic.003G333800, Sobic.001G404200, Sobic.009G022100, Sobic.001G234000, Sobic.008G137400, Sobic.004G225700, Sobic.001G477900, Sobic.008G190400, Sobic.003G275700, Sobic.001G543100, Sobic.003G409900, Sobic.009G208500, Sobic.K033000, Sobic.009G037700, Sobic.006G014500, Sobic.007G122600, Sobic.003G223600, Sobic.006G030100, Sobic.003G416700, Sobic.007G073900, Sobic.004G122900,
Sobic.003G399700, Sobic.008G108500, Sobic.008G188500, Sobic.004G205400, Sobic.010G170000, Sobic.004G035300, Sobic.003G304500, Sobic.009G016201, Sobic.003G320200, Sobic.010G105200, Sobic.009G217300, Sobic.003G141500, Sobic.002G306300, Sobic.010G018900, Sobic.003G130000, Sobic.007G184600, Sobic.009G153800, Sobic.009G214000, Sobic.001G478000, Sobic.003G407700, Sobic.006G269400, Sobic.006G155000, Sobic.003G273500, Sobic.006G119900, Sobic.003G141800,
Sobic.003G005332, Sobic.001G378100, Sobic.001G098000, Sobic.010G067300, Sobic.004G351100, Sobic.002G399300, Sobic.004G263300, Sobic.001G216200, Sobic.003G108401, Sobic.003G336550, Sobic.008G019700, Sobic.001G486700, Sobic.006G106400, Sobic.002G181200, Sobic.001G252500, Sobic.001G139850, Sobic.003G237800, Sobic.003G268200, Sobic.003G013800, Sobic.001G370700, Sobic.001G235000, Sobic.005G052300, Sobic.004G246900, Sobic.008G136100, Sobic.009G050100,
Sobic.009G213400, Sobic.003G432500, Sobic.004G095200, Sobic.003G121300, Sobic.003G029500, Sobic.009G034400, Sobic.003G202600, Sobic.009G062000, Sobic.001G041700, Sobic.008G075300, Sobic.006G166000, Sobic.001G447000, Sobic.006G177600, Sobic.009G027300, Sobic.008G054000, Sobic.009G007800, Sobic.009G210400, Sobic.001G088800, Sobic.001G126300, Sobic.002G113900, Sobic.009G180600, Sobic.003G241200, Sobic.004G006500, Sobic.003G062300, Sobic.005G016700,
Sobic.003G395000, Sobic.004G283550, Sobic.007G184500, Sobic.008G139300, Sobic.001G327300, Sobic.008G125700, Sobic.009G145350, Sobic.004G238200, Sobic.009G015133, Sobic.003G291000, Sobic.001G455200, Sobic.003G433500, Sobic.003G257501, Sobic.004G007700, Sobic.001G502100, Sobic.010G181150, Sobic.001G497800, Sobic.006G262300, Sobic.009G124400, Sobic.009G179600, Sobic.002G332100, Sobic.001G010000, Sobic.001G209800, Sobic.001G242300, Sobic.006G105600,
Sobic.002G372400, Sobic.002G021500, Sobic.001G256900, Sobic.003G386400, Sobic.001G466400, Sobic.010G264200, Sobic.007G193900, Sobic.001G453800, Sobic.002G022300, Sobic.005G020100, Sobic.009G259300, Sobic.006G042900, Sobic.006G251900, Sobic.001G474600, Sobic.008G011901, Sobic.002G258900, Sobic.003G353000, Sobic.010G072800, Sobic.K023800, Sobic.002G000300, Sobic.006G012300, Sobic.004G202600, Sobic.001G307000, Sobic.006G066800, Sobic.K024800,
Sobic.007G033800, Sobic.009G213950, Sobic.003G343600, Sobic.001G522800, Sobic.003G338200, Sobic.003G409800, Sobic.004G083600, Sobic.006G218000, Sobic.005G120800, Sobic.001G060100, Sobic.009G153600, Sobic.006G143500, Sobic.003G269000, Sobic.005G104850, Sobic.010G230400, Sobic.010G268100, Sobic.010G054100, Sobic.009G041900, Sobic.001G012100, Sobic.002G221000, Sobic.008G110600, Sobic.003G407950, Sobic.010G101200, Sobic.006G248700, Sobic.006G126800,
Sobic.010G269500, Sobic.006G196300, Sobic.004G044250, Sobic.004G279150, Sobic.002G067100, Sobic.008G164600, Sobic.001G104700, Sobic.010G197900, Sobic.010G015000, Sobic.010G029200, Sobic.001G455800, Sobic.003G127600, Sobic.004G213200, Sobic.001G513000, Sobic.K008500, Sobic.002G143700, Sobic.003G295600, Sobic.009G084900, Sobic.009G124700, Sobic.006G241000, Sobic.001G422432, Sobic.001G540700, Sobic.001G123400, Sobic.005G105000, Sobic.008G043800,
Sobic.003G432300, Sobic.001G206600, Sobic.003G167000, Sobic.001G481700, Sobic.003G137100, Sobic.002G091500, Sobic.001G198500, Sobic.007G115600, Sobic.004G057100, Sobic.003G233200, Sobic.007G159700, Sobic.004G347500, Sobic.008G021000, Sobic.003G445300, Sobic.006G176000, Sobic.001G282300, Sobic.001G022600, Sobic.003G002800, Sobic.006G184800, Sobic.001G110000, Sobic.005G188200, Sobic.003G320100, Sobic.002G312300, Sobic.006G202300, Sobic.001G023000,
Sobic.002G214500, Sobic.003G138000, Sobic.006G084400, Sobic.004G158200, Sobic.001G081100, Sobic.001G029700, Sobic.006G080400, Sobic.003G349600, Sobic.001G290766, Sobic.007G049300, Sobic.001G209400, Sobic.007G115100, Sobic.002G325400, Sobic.006G037650, Sobic.004G306100, Sobic.001G297900, Sobic.006G106000, Sobic.001G155500, Sobic.009G228500, Sobic.009G115700, Sobic.007G139400, Sobic.004G205700, Sobic.001G294600, Sobic.005G087666, Sobic.002G393200,
Sobic.004G277400, Sobic.004G042700, Sobic.003G056100, Sobic.001G495100, Sobic.001G018350, Sobic.001G093732, Sobic.001G159500, Sobic.009G240900, Sobic.003G230700, Sobic.001G198400, Sobic.001G022900, Sobic.004G307600, Sobic.004G146800, Sobic.006G231332, Sobic.003G114900, Sobic.006G121400, Sobic.006G076300, Sobic.001G532400, Sobic.010G227100, Sobic.006G076201, Sobic.003G027000, Sobic.001G496900, Sobic.003G237400, Sobic.003G420100, Sobic.009G076700,
Sobic.006G122300, Sobic.010G052900, Sobic.002G022800, Sobic.009G081500, Sobic.001G061000, Sobic.004G140400, Sobic.010G056100, Sobic.005G066800, Sobic.009G243000, Sobic.005G044700, Sobic.006G202100, Sobic.003G006400, Sobic.003G211900, Sobic.008G171700, Sobic.008G075900, Sobic.001G410700, Sobic.003G158700, Sobic.003G302466, Sobic.008G008000, Sobic.008G008601, Sobic.001G018800, Sobic.001G492800, Sobic.004G347833, Sobic.001G053700, Sobic.001G472600,
Sobic.003G184200, Sobic.002G256601, Sobic.006G258900, Sobic.002G293200, Sobic.010G079500, Sobic.010G247700, Sobic.002G200100, Sobic.007G130000, Sobic.009G112900, Sobic.002G134200, Sobic.009G091800, Sobic.001G281800, Sobic.001G477350, Sobic.004G314700, Sobic.004G163400, Sobic.004G134500, Sobic.001G249200, Sobic.003G297700, Sobic.004G057900, Sobic.010G022700, Sobic.008G000600, Sobic.003G241700, Sobic.006G231266, Sobic.003G131400, Sobic.003G087600,
Sobic.006G089400, Sobic.003G160000, Sobic.002G406500, Sobic.001G507600, Sobic.010G032700, Sobic.010G095300, Sobic.007G177801, Sobic.003G110301, Sobic.003G019450, Sobic.007G115700, Sobic.001G513200, Sobic.009G056800, Sobic.010G073100, Sobic.008G035501, Sobic.006G148900, Sobic.003G346700, Sobic.003G407200, Sobic.007G059800, Sobic.006G064000, Sobic.006G211100, Sobic.001G204300, Sobic.006G051300, Sobic.004G284900, Sobic.007G190100, Sobic.002G127900,
Sobic.005G106101, Sobic.002G379866, Sobic.006G210800, Sobic.007G024300, Sobic.004G012600, Sobic.007G140300, Sobic.001G134500, Sobic.005G212201, Sobic.001G105300, Sobic.008G033500, Sobic.002G099700, Sobic.007G186100, Sobic.008G184000, Sobic.002G402700, Sobic.004G344800, Sobic.001G408600, Sobic.001G541700, Sobic.001G057700, Sobic.009G159700, Sobic.003G374400, Sobic.001G044600, Sobic.002G253400, Sobic.005G160400, Sobic.006G192700, Sobic.001G322400,
Sobic.004G281400, Sobic.001G284900, Sobic.010G263051, Sobic.008G104100, Sobic.004G039200, Sobic.002G257750, Sobic.003G121200, Sobic.003G335300, Sobic.004G343300, Sobic.006G197900, Sobic.004G305600, Sobic.010G019000, Sobic.002G398400, Sobic.010G188900, Sobic.001G358800, Sobic.001G194300, Sobic.001G515700, Sobic.001G361000, Sobic.009G222100, Sobic.004G347400, Sobic.004G079000, Sobic.004G183200, Sobic.009G104700, Sobic.003G049600, Sobic.003G364900,
Sobic.004G327400, Sobic.003G313400, Sobic.007G139100, Sobic.007G187700, Sobic.002G045800, Sobic.010G018800, Sobic.004G107000, Sobic.003G106200, Sobic.010G099300, Sobic.009G026800, Sobic.010G009250, Sobic.004G249900, Sobic.001G487100, Sobic.010G007800, Sobic.004G310700, Sobic.006G082200, Sobic.003G381600, Sobic.001G041500, Sobic.008G173900, Sobic.006G032300, Sobic.004G327900, Sobic.003G055000, Sobic.008G070500, Sobic.003G139900, Sobic.001G034100,
Sobic.001G059200, Sobic.006G037300, Sobic.003G138400, Sobic.001G436300, Sobic.006G002900, Sobic.006G178100, Sobic.008G035700, Sobic.001G157500, Sobic.002G309900, Sobic.003G342700, Sobic.004G213000, Sobic.010G250700, Sobic.001G542900, Sobic.005G014700, Sobic.006G097100, Sobic.004G322200, Sobic.003G008500, Sobic.003G404300, Sobic.003G008200, Sobic.009G068000, Sobic.003G072900, Sobic.003G254800, Sobic.001G392800, Sobic.008G038600, Sobic.006G207200,
Sobic.004G258800, Sobic.005G211000, Sobic.007G194500, Sobic.008G078300, Sobic.001G007900, Sobic.006G010600, Sobic.009G056100, Sobic.004G058100, Sobic.001G333000, Sobic.003G188400, Sobic.002G280600, Sobic.002G349400, Sobic.002G159000, Sobic.001G493700, Sobic.001G144600, Sobic.004G282900, Sobic.006G035800, Sobic.010G031400, Sobic.003G022800, Sobic.010G252600, Sobic.009G041600, Sobic.003G017700, Sobic.007G213100, Sobic.003G014200, Sobic.002G362600,
Sobic.001G219300, Sobic.010G009200, Sobic.003G310300, Sobic.010G083000, Sobic.007G189800, Sobic.006G019901, Sobic.003G063400, Sobic.003G253000, Sobic.006G013200, Sobic.004G351800, Sobic.004G079700, Sobic.001G069300, Sobic.002G389200, Sobic.009G051700, Sobic.004G034700, Sobic.003G107200, Sobic.001G521001, Sobic.006G033500, Sobic.009G250000, Sobic.010G071100, Sobic.006G084201, Sobic.002G299700, Sobic.004G181700, Sobic.001G426100, Sobic.010G114000,
Sobic.004G155700, Sobic.003G440800, Sobic.002G276700, Sobic.002G395700, Sobic.003G326600, Sobic.004G011000, Sobic.004G181400, Sobic.009G046100, Sobic.003G338100, Sobic.003G212500, Sobic.008G135701, Sobic.003G186400, Sobic.002G143200, Sobic.010G194200, Sobic.003G104100, Sobic.002G372700, Sobic.003G108300, Sobic.003G193700, Sobic.008G149900, Sobic.009G208400, Sobic.003G234800, Sobic.001G134700, Sobic.004G233400, Sobic.007G139300, Sobic.001G503801,
Sobic.001G280900, Sobic.004G107300, Sobic.003G305900, Sobic.001G322832, Sobic.001G505700, Sobic.009G025300, Sobic.003G098300, Sobic.008G052400, Sobic.008G024800, Sobic.007G013400, Sobic.001G498000, Sobic.004G051500, Sobic.003G369066, Sobic.001G471050, Sobic.006G057000, Sobic.008G144401, Sobic.002G280700, Sobic.001G291500, Sobic.010G240100, Sobic.008G064300, Sobic.002G043700, Sobic.003G049400, Sobic.008G021700, Sobic.010G203300, Sobic.001G321300,
Sobic.002G010600, Sobic.001G519700, Sobic.004G294800, Sobic.001G463200, Sobic.001G398700, Sobic.003G196200, Sobic.003G099400, Sobic.010G072400, Sobic.007G225400, Sobic.004G200200, Sobic.003G413300, Sobic.001G544000, Sobic.009G213700, Sobic.002G247100, Sobic.009G157100, Sobic.006G022301, Sobic.010G055600, Sobic.004G342800, Sobic.009G063900, Sobic.001G124100, Sobic.003G294200, Sobic.003G173950, Sobic.003G343500, Sobic.004G028500, Sobic.003G353600,
Sobic.006G177300, Sobic.010G135100, Sobic.001G169100, Sobic.001G434450, Sobic.005G014600, Sobic.003G336400, Sobic.005G025900, Sobic.003G241900, Sobic.002G347600, Sobic.001G467500, Sobic.003G305200, Sobic.007G039600, Sobic.009G167800, Sobic.006G065600, Sobic.006G132800, Sobic.001G124400, Sobic.004G328900, Sobic.009G023501, Sobic.003G100400, Sobic.001G544200, Sobic.002G238000, Sobic.001G454500, Sobic.009G232500, Sobic.006G225200, Sobic.007G018200,
Sobic.009G140500, Sobic.003G362200, Sobic.003G174800, Sobic.004G236550, Sobic.009G215300, Sobic.009G216000, Sobic.008G032200, Sobic.009G248700, Sobic.010G195000, Sobic.009G224800, Sobic.006G223500, Sobic.006G234400, Sobic.003G107800, Sobic.004G085200, Sobic.002G295900, Sobic.006G188200, Sobic.004G297000, Sobic.006G171700, Sobic.001G142100, Sobic.003G301400, Sobic.007G181400, Sobic.004G231001, Sobic.007G048600, Sobic.008G054600, Sobic.001G294700,
Sobic.009G213300, Sobic.K013100, Sobic.004G084400, Sobic.005G116900, Sobic.004G214300, Sobic.004G307800, Sobic.001G041100, Sobic.003G263001, Sobic.006G052800, Sobic.009G131550, Sobic.005G022500, Sobic.001G235700, Sobic.009G151100, Sobic.010G202900, Sobic.001G003200, Sobic.001G359000, Sobic.008G130400, Sobic.001G112600, Sobic.001G258000, Sobic.007G055100, Sobic.005G089800, Sobic.006G222200, Sobic.009G001900, Sobic.004G315500, Sobic.001G485600,
Sobic.003G402600, Sobic.003G234200, Sobic.001G197100, Sobic.008G033900, Sobic.006G157800, Sobic.001G051800, Sobic.004G203500, Sobic.003G024800, Sobic.007G180800, Sobic.008G050600, Sobic.001G093666, Sobic.001G502400, Sobic.006G149300, Sobic.007G057201, Sobic.010G249100, Sobic.001G305200, Sobic.006G039800, Sobic.005G055600, Sobic.001G506750, Sobic.006G027101, Sobic.003G358150, Sobic.003G397600, Sobic.001G418400, Sobic.009G207300, Sobic.006G067500,
Sobic.005G169700, Sobic.007G056800, Sobic.001G240800, Sobic.001G508200, Sobic.009G147800, Sobic.006G084500, Sobic.007G090300, Sobic.006G082000, Sobic.010G245601, Sobic.003G388201, Sobic.001G353200, Sobic.008G022600, Sobic.001G316900, Sobic.004G200000, Sobic.006G146400, Sobic.006G082700, Sobic.003G344600, Sobic.005G016500, Sobic.008G054400, Sobic.004G352200, Sobic.006G208050, Sobic.006G138100, Sobic.010G221032, Sobic.002G352301, Sobic.006G140600,
Sobic.003G024500, Sobic.007G117200, Sobic.004G016500, Sobic.006G115300, Sobic.008G056000, Sobic.004G042800, Sobic.005G118300, Sobic.004G011433, Sobic.002G393950, Sobic.010G028000, Sobic.006G087100, Sobic.009G213150, Sobic.005G009300, Sobic.005G094332, Sobic.004G305200, Sobic.001G024100, Sobic.008G061100, Sobic.001G055600, Sobic.001G365000, Sobic.001G075300, Sobic.003G028100, Sobic.004G231900, Sobic.009G034000, Sobic.003G397700, Sobic.002G186900,
Sobic.005G013050, Sobic.010G039000, Sobic.004G300300, Sobic.009G171200, Sobic.002G069166, Sobic.006G029700, Sobic.004G296300, Sobic.004G217450, Sobic.003G113000, Sobic.010G013900, Sobic.001G153000, Sobic.002G008600, Sobic.006G107832, Sobic.003G320000, Sobic.001G190000, Sobic.007G133400, Sobic.003G292400, Sobic.010G225500, Sobic.002G246200, Sobic.001G214900, Sobic.004G330100, Sobic.007G136100, Sobic.003G064300, Sobic.001G426000, Sobic.006G217400,
Sobic.010G123700, Sobic.003G016900, Sobic.001G020200, Sobic.001G466200, Sobic.003G294500, Sobic.002G323300, Sobic.009G037600, Sobic.009G055900, Sobic.004G228300, Sobic.003G428500, Sobic.003G010800, Sobic.004G154200, Sobic.003G018900, Sobic.003G071901, Sobic.010G199300, Sobic.009G010700, Sobic.003G196600, Sobic.002G222400, Sobic.007G190700, Sobic.010G101300, Sobic.009G042900, Sobic.001G145700, Sobic.007G053300, Sobic.003G423700, Sobic.003G302800,
Sobic.009G052200, Sobic.001G100400, Sobic.008G009600, Sobic.006G142365, Sobic.001G062800, Sobic.001G424650, Sobic.004G275900, Sobic.003G068400, Sobic.001G263000, Sobic.009G247300, Sobic.001G525000, Sobic.009G045100, Sobic.010G073800, Sobic.002G236100, Sobic.003G408400, Sobic.004G168600, Sobic.002G406900, Sobic.001G446000, Sobic.001G039000, Sobic.009G191400, Sobic.001G411900, Sobic.004G248600, Sobic.009G189200, Sobic.007G195100, Sobic.001G203600,
Sobic.004G002350, Sobic.004G343766, Sobic.001G411200, Sobic.001G219900, Sobic.007G160501, Sobic.008G088878, Sobic.010G022800, Sobic.003G256000, Sobic.004G194900, Sobic.009G251600, Sobic.001G150700, Sobic.006G281066, Sobic.003G024600, Sobic.003G377300, Sobic.007G145400, Sobic.001G508900, Sobic.002G098500, Sobic.001G421100, Sobic.004G275100, Sobic.004G279300, Sobic.009G232400, Sobic.009G239600, Sobic.003G215500, Sobic.005G041900, Sobic.003G045700,
Sobic.003G250000, Sobic.004G231300, Sobic.008G104200, Sobic.002G210500, Sobic.010G000800, Sobic.003G083500, Sobic.001G201700, Sobic.001G431400, Sobic.005G003750, Sobic.003G413100, Sobic.003G055300, Sobic.001G385000, Sobic.003G264300, Sobic.001G156700, Sobic.007G128000, Sobic.004G040000, Sobic.009G165400, Sobic.009G012800, Sobic.006G272300, Sobic.006G127500, Sobic.001G494600, Sobic.004G349700, Sobic.006G015700, Sobic.009G099700, Sobic.003G276901,
Sobic.008G048200, Sobic.K005300, Sobic.004G351300, Sobic.006G134800, Sobic.010G099200, Sobic.010G162000, Sobic.006G274400, Sobic.006G218700, Sobic.007G095500, Sobic.009G127800, Sobic.003G270400, Sobic.009G029800, Sobic.010G187600, Sobic.009G131600, Sobic.001G236300, Sobic.004G203000, Sobic.001G283100, Sobic.003G201100, Sobic.003G300300, Sobic.001G409100, Sobic.002G293300, Sobic.007G175500, Sobic.001G290200, Sobic.001G376800, Sobic.002G144275,
Sobic.001G402050, Sobic.003G121700, Sobic.001G069600, Sobic.002G257300, Sobic.004G183100, Sobic.003G334300

Regulon: Sobic.010G063900 targets
